Target: NEURL1
Organism: Homo sapiens
Evidence: text mining, prediction, high-throughput screens or automatic expansion of pathway diagrams; not curated as such by hand
Identifier: O76050
Protein name: E3 ubiquitin-protein ligase NEURL1

Text-mined or predicted regulation:
HEY1 (Hairy/enhancer-of-split related with YRPW motif protein 1) induces transcription of NEURL1 [ExTRI; PMID 20847082]
Transcription factors without a cited paper, each regulates transcription of NEURL1: CEBPA, CTCF, E2F1, E2F4, ETS1, FOS, FOXA1, GATA2, RUNX1, SOX2, STAT1, TFAP2C [PAZAR, DoRothEA confidence D]; CXXC4, HHEX [ReMap, DoRothEA confidence D]; EGR1 [JASPAR, PAZAR, ReMap, DoRothEA confidence B]